RNA processing > RNA surveillance > non-canonical RNA decapping and decay > exoribonuclease (RAT1/XRN2)
Aquilegia oxysepala, MapMan bin assignment (PLAZA 5.0)

Identifier: 16.4.3.2
Parent bin: RNA processing > RNA surveillance > non-canonical RNA decapping and decay

Genes assigned to this bin (2):
- Aqoxy1G00694
- Aqoxy5G01764
